Mismatch repair - Hoyosella subflava
KEGG pathway asd03430
Organism: Hoyosella subflava (Prokaryotes > Bacteria > Actinomycetota > Hoyosella)
Projected from a reference pathway through KEGG orthologs, so not all of it need apply to this organism.
Class: Genetic Information Processing > Replication and repair

DNA mismatch repair (MMR) is a highly conserved biological pathway that plays a key role in maintaining genomic stability. MMR corrects DNA mismatches generated during DNA replication, thereby preventing mutations from becoming permanent in dividing cells. MMR also suppresses homologous recombination and was recently shown to play a role in DNA damage signaling. Defects in MMR are associated with genome-wide instability, predisposition to certain types of cancer including HNPCC, resistance to certain chemotherapeutic agents, and abnormalities in meiosis and sterility in mammalian systems. The Escherichia coli MMR pathway has been extensively studied and is well characterized. In E. coli, the mismatch-activated MutS-MutL-ATP complex licenses MutH to incise the nearest unmethylated GATC sequence. UvrD and an exonuclease generate a gap. This gap is filled by pol III and DNA ligase. The GATC sites are then methylated by Dam. Several human MMR proteins have been identified based on their homology to E. coli MMR proteins. These include human homologs of MutS and MutL. Although E. coli MutS and MutL proteins are homodimers, human MutS and MutL homologs are heterodimers. The role of hemimethylated dGATC sites as a signal for strand discrimination is not conserved from E. coli to human. Human MMR is presumed to be nick-directed in vivo, and is thought to discriminate daughter and template strands using a strand-specific nick.

[Genes]
* uvrD1 (AS9A_3585): ATP-dependent DNA helicase UvrD1 [K03657; EC 5.6.2.4]
* AS9A_3744: Helicase [K03657; EC 5.6.2.4]
* AS9A_3749: putative ATP-dependent DNA helicase [K03657; EC 5.6.2.4]
* AS9A_P20119: ATP-dependent DNA helicase PcrA [K03657; EC 5.6.2.4]
* xseA (AS9A_3400): Exodeoxyribonuclease 7 large subunit [K03601; EC 3.1.11.6]
* AS9A_3401: Exodeoxyribonuclease 7 small subunit [K03602; EC 3.1.11.6]
* AS9A_1059: Single-stranded DNA-binding protein [K03111]
* AS9A_4530: Single-stranded DNA-binding protein [K03111]
* dnaE (AS9A_1376): Putative DNA polymerase III alpha subunit [K02337; EC 2.7.7.7]
* dnaN (AS9A_0002): DNA polymerase III beta subunit [K02338; EC 2.7.7.7]
* AS9A_4201: Transcriptional regulator, MerR family [K02338; EC 2.7.7.7]
* AS9A_0217: DNA polymerase III, subunits gamma and tau [K02343; EC 2.7.7.7]
* AS9A_1145: DNA-directed DNA polymerase III delta subunit [K02340; EC 2.7.7.7]
* AS9A_0296: DNA-directed DNA polymerase III subunit delta' [K02341; EC 2.7.7.7]
* dnaQ (AS9A_1285): Putative DNA polymerase III epsilon subunit [K02342; EC 2.7.7.7]
* ligA (AS9A_3213): DNA ligase [K01972; EC 6.5.1.2]
